Various types of N-glycan biosynthesis - Rissa tridactyla (black-legged kittiwake)
KEGG pathway rtd00513
Organism: Rissa tridactyla (black-legged kittiwake) (Eukaryotes > Animals > Birds > other Neoaves)
The steps and any description are KEGG's general ones. This genome's genes are matched to them by orthology.
Class: Metabolism > Glycan biosynthesis and metabolism

[Reactions]
  (Glc)3 (GlcNAc)2 (Man)9 (PP-Dol)1 + Protein asparagine => Dolichyl diphosphate + (Glc)3 (GlcNAc)2 (Man)9 (Asn)1. Protein asparagine + G00008 <=> Dolichyl diphosphate + G00009 (R05976, EC 2.4.99.18). Catalysed by dolichyl-diphosphooligosaccharide---protein glycosyltransferase subunit 4: OST4 (128907304); dolichyl-diphosphooligosaccharide---protein glycosyltransferase: STT3A (128903841), STT3B (128906336); dolichyl-diphosphooligosaccharide---protein glycosyltransferase subunit 1 (ribophorin I): RPN1 (128915643); dolichyl-diphosphooligosaccharide---protein glycosyltransferase subunit 2 (ribophorin II): RPN2 (128916642); dolichyl-diphosphooligosaccharide---protein glycosyltransferase subunit DAD1/OST2: DAD1 (128919394); dolichyl-diphosphooligosaccharide---protein glycosyltransferase subunit DDOST/WBP1: DDOST (128918438); dolichyl-diphosphooligosaccharide---protein glycosyltransferase subunit MAGT1/TUSC3: TUSC3 (128910343), MAGT1 (128915373); oligosaccharyltransferase complex subunit OSTC: OSTC (128910493); transmembrane protein 258: TMEM258 (128909649); dolichyl-diphosphooligosaccharide--protein glycosyltransferase subunit KCP2: KRTCAP2 (128901005).
  (GlcNAc)2 (Man)9 (Asn)1 => (GlcNAc)2 (Man)8 (Asn)1. H2O + G00011 <=> D-Mannose + G10694 (R06722, EC 3.2.1.209). Catalysed by endoplasmic reticulum Man9GlcNAc2 1,2-alpha-mannosidase: MAN1B1 (128917355).
  (GlcNAc)2 (Man)8 (Asn)1 => (GlcNAc)2 (Man)5 (Asn)1. G10694 + 3 H2O <=> G00012 + 3 D-Mannose (R12479, EC 3.2.1.113). Catalysed by mannosyl-oligosaccharide alpha-1,2-mannosidase: MAN1A2 (128904394), MAN1A1 (128906695), MAN1C1 (128918807).
  (GlcNAc)2 (Man)5 (Asn)1 => (GlcNAc)3 (Man)5 (Asn)1. UDP-N-acetyl-D-glucosamine + G00012 <=> UDP + G00013 (R05983, EC 2.4.1.101). Catalysed by alpha-1,3-mannosyl-glycoprotein beta-1,2-N-acetylglucosaminyltransferase: MGAT1 (128901665).
  (GlcNAc)3 (Man)5 (Asn)1 => (GlcNAc)3 (Man)3 (Asn)1. G00013 + 2 H2O <=> G00014 + 2 alpha-D-Mannose (R05984, EC 3.2.1.114). Catalysed by alpha-mannosidase II: MAN2A1 (128902300), MAN2A2 (128915165).
  (GlcNAc)3 (Man)3 (Asn)1 => (GlcNAc)4 (Man)3 (Asn)1. UDP-N-acetyl-D-glucosamine + G00014 <=> UDP + G00015 (R05985, EC 2.4.1.143). Catalysed by alpha-1,6-mannosyl-glycoprotein beta-1,2-N-acetylglucosaminyltransferase: MGAT2 (128908995).
  (GlcNAc)4 (Man)3 (Asn)1 => Core fucose. GDP-L-fucose + G00015 <=> GDP + Core fucose (R05988, EC 2.4.1.68). Catalysed by glycoprotein 6-alpha-L-fucosyltransferase: FUT8 (128908608).
  Core fucose => (Gal)2 (GlcNAc)4 (LFuc)1 (Man)3 (Asn)1. 2 UDP-D-galactose + Core fucose <=> 2 UDP + G00017 (R05989, EC 2.4.1.38). Catalysed by beta-1,4-galactosyltransferase 1: B4GALT1 (128902483); beta-1,4-galactosyltransferase 2: ATP6V0B (128913540); beta-1,4-galactosyltransferase 3: 128900968, B4GALT3 (128901024), 128908047.
  (GlcNAc)3 (Man)3 (Asn)1 => (GlcNAc)3 (LFuc)1 (Man)3 (Asn)1. GDP-L-fucose + G00014 <=> GDP + G10770 (R09319, EC 2.4.1.68). Catalysed by glycoprotein 6-alpha-L-fucosyltransferase: FUT8.
  (Gal)1 (GlcNAc)3 (LFuc)1 (Man)3 (Asn)1 => (Gal)1 (GlcNAc)2 (LFuc)1 (Man)3 (Asn)1. G13057 + H2O <=> N-Acetyl-D-glucosamine + G13058 (R09323, EC 3.2.1.52). Catalysed by hexosaminidase: 128914031, HEXD (128917847).
  UDP-N-acetyl-D-glucosamine + N-Acetyl-D-glucosaminyldiphosphodolichol <=> UDP + N,N'-Chitobiosyldiphosphodolichol (R05970, EC 2.4.1.141). Catalysed by beta-1,4-N-acetylglucosaminyltransferase: ALG13 (128914993); beta-1,4-N-acetylglucosaminyltransferase: ALG14 (128913662).
  GDP-D-mannose + N,N'-Chitobiosyldiphosphodolichol <=> GDP + G00003 (R05972, EC 2.4.1.142). Catalysed by beta-1,4-mannosyltransferase: ALG1 (128913765).
  GDP-D-mannose + G00003 <=> GDP + G00004 (R05973, EC 2.4.1.132). Catalysed by alpha-1,3/alpha-1,6-mannosyltransferase: ALG2 (128905145).
  UDP-N-acetyl-D-glucosamine + G00015 <=> UDP + G00020 (R05987, EC 2.4.1.145). Catalysed by alpha-1,3-mannosylglycoprotein beta-1,4-N-acetylglucosaminyltransferase A/B: MGAT4D (128910265), MGAT4A (128914489), MGAT4B (128915944).
  G00005 + GDP-D-mannose <=> G10526 + GDP (R06127, EC 2.4.1.131). Catalysed by alpha-1,2-mannosyltransferase: ALG11 (128901145).
  G10526 + GDP-D-mannose <=> G00006 + GDP (R06128, EC 2.4.1.131). Catalysed by alpha-1,2-mannosyltransferase: ALG11.
  GDP-D-mannose + G00004 <=> GDP + G00005 (R06238, EC 2.4.1.257). Catalysed by alpha-1,3/alpha-1,6-mannosyltransferase: ALG2.
  Dolichyl phosphate D-mannose + G00006 <=> Dolichyl phosphate + G10595 (R06258, EC 2.4.1.258). Catalysed by alpha-1,3-mannosyltransferase: ALG3 (128911031).
  Dolichyl phosphate D-mannose + G10596 <=> Dolichyl phosphate + G10597 (R06260, EC 2.4.1.260). Catalysed by alpha-1,6-mannosyltransferase: ALG12 (128911648).
  Dolichyl phosphate D-mannose + G10597 <=> Dolichyl phosphate + G00007 (R06261, EC 2.4.1.261). Catalysed by alpha-1,2-mannosyltransferase: ALG9 (128918706).

[Interactions and regulation (reference wiring, genes placed by orthology)]
  MAN1B1 is linked to MAN1A2/MAN1A1/MAN1C1 (relation type not given).
  MAN1A2/MAN1A1/MAN1C1 is linked to MGAT1 (relation type not given).
  MGAT1 is linked to MAN2A1/MAN2A2 (relation type not given).
  MAN2A1/MAN2A2 is linked to MGAT2 (relation type not given).

[Other genes on the map]
  ST3GAL3 (128913541): CMP-N-acetylneuraminate-beta-1,4-galactoside alpha-2,3-sialyltransferase isoform X1 [K00781; EC 2.4.3.6]
  B4GALNT3 (128915358): beta-1,4-N-acetylgalactosaminyltransferase 3 isoform X1 [K09656; EC 2.4.1.244]
  B4GALNT4 (128908721): N-acetyl-beta-glucosaminyl-glycoprotein 4-beta-N-acetylgalactosaminyltransferase 1 [K09657; EC 2.4.1.244]
  CHST8 (128909345): carbohydrate 4-sulfotransferase 8 [K09672; EC 2.8.2.-]
  CHST9 (128905596): carbohydrate 4-sulfotransferase 9 [K09673; EC 2.8.2.-]
  HEXB (128902278): beta-hexosaminidase subunit beta [K12373; EC 3.2.1.52]
  HEXA (128915197): beta-hexosaminidase subunit alpha [K12373; EC 3.2.1.52]
  128900385: alpha-1,6-mannosyl-glycoprotein 4-beta-N-acetylglucosaminyltransferase-like [K13748; EC 2.4.1.201, 2.4.1.145]
  MGAT4C (128919260): alpha-1,3-mannosyl-glycoprotein 4-beta-N-acetylglucosaminyltransferase C [K13748; EC 2.4.1.201, 2.4.1.145]

[Modules complete in this genome]
  N-glycosylation by oligosaccharyltransferase (M00072)
